# Cell cycle organisation > cell cycle control > cyclin-dependent regulation > cyclin activities > cyclin (CYCJ)

Organism: Citrus clementina
Source: MapMan bin assignment (PLAZA 5.0)

Genes assigned to this bin (1):
- LOC18052854 (cyclin-J18)

Identifier: 13.1.1.1.6
Parent bin: Cell cycle organisation > cell cycle control > cyclin-dependent regulation > cyclin activities
